Trehalose biosynthesis in Cesiribacter andamanensis AMV16

Class: Glycan biosynthesis. Proteins placed by automatic annotation (unreviewed entries).

Member: alpha,alpha-trehalose-phosphate synthase (UDP-forming) (EC 2.4.1.15). Genes: otsA (ADICEAN_03947, M7N0U1)
  D-glucose 6-phosphate + UDP-alpha-D-glucose = alpha,alpha-trehalose 6-phosphate + UDP + H(+) [RHEA:18889]
Member: trehalose-phosphatase (EC 3.1.3.12). Genes: otsB (ADICEAN_02606, M7N0R9)
  alpha,alpha-trehalose 6-phosphate + H2O = alpha,alpha-trehalose + phosphate [RHEA:23420]
Other members. Genes: treZ_1 (ADICEAN_03989, M7NQW4)
